Organism: Candidatus Aenigmarchaeota archaeon, genome GCA_016432325.1 (Other_Archaea); 2 of 3 orthologous groups of one pathway present.

- LipA, Lipoate synthase (COG0320; EC 2.8.1.8): HYS81_01595 (QQG40084.1, 295 aa)
- LipB, Lipoate-protein ligase B (COG0321; EC 2.3.1.181): HYS81_01625 (QQG40089.1, 258 aa)
Not found in this genome: LplA (COG0095)

Pathway or system: Lipoate biosynthesis.
